# LOC106310964 targets

Organism: Brassica oleracea
Source: PlantRegMap
Method: promoter motif matches that lie in conserved elements or pass the FunTFBS conservation filter

Targets with a functional binding site (FunTFBS) (252):
LOC106292433 LOC106293372 LOC106293522 LOC106293725 LOC106293793 LOC106294317 LOC106294352 LOC106294402 LOC106294463 LOC106294468 LOC106294479 LOC106294704 LOC106294853 LOC106294966 LOC106295391 LOC106295427 LOC106295830 LOC106296015 LOC106296219 LOC106296435 LOC106296831 LOC106296901 LOC106297010 LOC106297099 LOC106297545
LOC106297683 LOC106297702 LOC106298552 LOC106299161 LOC106300164 LOC106300165 LOC106300185 LOC106300223 LOC106300239 LOC106300319 LOC106300338 LOC106300365 LOC106300497 LOC106300511 LOC106300540 LOC106300609 LOC106301281 LOC106301389 LOC106301441 LOC106301467 LOC106301583 LOC106301624 LOC106301656 LOC106302232 LOC106302278
LOC106302327 LOC106302510 LOC106302819 LOC106303261 LOC106303302 LOC106303705 LOC106303728 LOC106303739 LOC106303862 LOC106303953 LOC106304190 LOC106304562 LOC106305714 LOC106305717 LOC106305750 LOC106305799 LOC106306213 LOC106306216 LOC106306510 LOC106306815 LOC106306928 LOC106306951 LOC106307087 LOC106307177 LOC106307185
LOC106307370 LOC106307643 LOC106307879 LOC106307903 LOC106308320 LOC106308406 LOC106308619 LOC106308865 LOC106309084 LOC106309849 LOC106309899 LOC106309920 LOC106310305 LOC106310634 LOC106310782 LOC106310952 LOC106310994 LOC106311049 LOC106311412 LOC106311565 LOC106311587 LOC106311699 LOC106311926 LOC106312200 LOC106312318
LOC106312423 LOC106312504 LOC106312588 LOC106312727 LOC106312809 LOC106312864 LOC106312959 LOC106313033 LOC106313108 LOC106313141 LOC106313742 LOC106313809 LOC106313917 LOC106314572 LOC106314574 LOC106314637 LOC106315213 LOC106315232 LOC106315542 LOC106315557 LOC106316350 LOC106316929 LOC106316978 LOC106317008 LOC106317224
LOC106317246 LOC106317561 LOC106317633 LOC106318054 LOC106318156 LOC106318422 LOC106318623 LOC106318681 LOC106319238 LOC106319281 LOC106319527 LOC106320174 LOC106320560 LOC106320623 LOC106320863 LOC106320960 LOC106320972 LOC106321020 LOC106321086 LOC106321333 LOC106321545 LOC106321745 LOC106322544 LOC106322614 LOC106322635
LOC106322644 LOC106322685 LOC106322705 LOC106323717 LOC106323727 LOC106323737 LOC106323870 LOC106324332 LOC106324358 LOC106324557 LOC106324745 LOC106324752 LOC106325026 LOC106325337 LOC106325414 LOC106325522 LOC106325927 LOC106326152 LOC106327015 LOC106327025 LOC106327203 LOC106327254 LOC106327335 LOC106327465 LOC106327711
LOC106327714 LOC106327761 LOC106327762 LOC106328115 LOC106328546 LOC106328587 LOC106329315 LOC106329391 LOC106329473 LOC106329482 LOC106329483 LOC106329810 LOC106329827 LOC106329861 LOC106329910 LOC106330058 LOC106330119 LOC106330400 LOC106331152 LOC106331487 LOC106331917 LOC106331985 LOC106332003 LOC106332193 LOC106332487
LOC106332801 LOC106333282 LOC106333434 LOC106333609 LOC106333744 LOC106333939 LOC106334014 LOC106334519 LOC106334697 LOC106334721 LOC106334935 LOC106335007 LOC106335080 LOC106335150 LOC106335351 LOC106335817 LOC106336232 LOC106336406 LOC106337776 LOC106338121 LOC106338122 LOC106338949 LOC106339205 LOC106339346 LOC106339465
LOC106340431 LOC106340543 LOC106340604 LOC106341616 LOC106341802 LOC106341844 LOC106341884 LOC106341945 LOC106341983 LOC106342109 LOC106342184 LOC106342604 LOC106342648 LOC106342720 LOC106343243 LOC106343370 LOC106343698 LOC106343849 LOC106343904 LOC106344006 LOC106344026 LOC106344494 LOC106344726 LOC106344850 TRNAM-CAU
TRNAN-GUU TRNAS-CGA

Targets with a motif in a conserved element (1334):
LOC106292167, LOC106292196, LOC106292211, LOC106292235, LOC106292258, LOC106292286, LOC106292328, LOC106292330, LOC106292339, LOC106292450, LOC106292473, LOC106292478, LOC106292510, LOC106292519, LOC106292543, LOC106292564, LOC106292596, LOC106292648, LOC106292740, LOC106292744, LOC106292752, LOC106292781, LOC106292791, LOC106292807, LOC106292846,
LOC106292856, LOC106292867, LOC106292885, LOC106292964, LOC106293031, LOC106293046, LOC106293057, LOC106293120, LOC106293158, LOC106293208, LOC106293256, LOC106293308, LOC106293390, LOC106293409, LOC106293411, LOC106293439, LOC106293528, LOC106293580, LOC106293648, LOC106293659, LOC106293704, LOC106293780, LOC106293846, LOC106293860, LOC106293864,
LOC106293872, LOC106293891, LOC106293902, LOC106293924, LOC106293938, LOC106294098, LOC106294180, LOC106294220, LOC106294292, LOC106294334, LOC106294401, LOC106294520, LOC106294533, LOC106294565, LOC106294566, LOC106294637, LOC106294657, LOC106294662, LOC106294698, LOC106294699, LOC106294742, LOC106294752, LOC106294753, LOC106294765, LOC106294870,
LOC106294889, LOC106294957, LOC106295029, LOC106295072, LOC106295123, LOC106295129, LOC106295138, LOC106295144, LOC106295147, LOC106295160, LOC106295184, LOC106295195, LOC106295234, LOC106295244, LOC106295262, LOC106295283, LOC106295361, LOC106295387, LOC106295413, LOC106295454, LOC106295464, LOC106295513, LOC106295521, LOC106295668, LOC106295725,
LOC106295760, LOC106295763, LOC106295791, LOC106295813, LOC106295857, LOC106295880, LOC106295905, LOC106295907, LOC106295912, LOC106295971, LOC106295991, LOC106296043, LOC106296077, LOC106296178, LOC106296232, LOC106296254, LOC106296318, LOC106296357, LOC106296412, LOC106296489, LOC106296491, LOC106296552, LOC106296556, LOC106296559, LOC106296580,
LOC106296599, LOC106296631, LOC106296638, LOC106296663, LOC106296691, LOC106296708, LOC106296714, LOC106296788, LOC106296814, LOC106296843, LOC106296849, LOC106296851, LOC106296856, LOC106296881, LOC106296961, LOC106296965, LOC106296972, LOC106297003, LOC106297012, LOC106297014, LOC106297083, LOC106297114, LOC106297255, LOC106297349, LOC106297474,
LOC106297766, LOC106297767, LOC106297774, LOC106297867, LOC106297892, LOC106297903, LOC106297908, LOC106298178, LOC106298194, LOC106298204, LOC106298274, LOC106298298, LOC106298304, LOC106298372, LOC106298433, LOC106298459, LOC106298469, LOC106298505, LOC106298587, LOC106298647, LOC106298665, LOC106298730, LOC106298796, LOC106298841, LOC106299013,
LOC106299036, LOC106299042, LOC106299136, LOC106299175, LOC106299178, LOC106299184, LOC106299317, LOC106299329, LOC106299417, LOC106299506, LOC106299638, LOC106299784, LOC106299797, LOC106299811, LOC106299853, LOC106299902, LOC106299916, LOC106299917, LOC106300016, LOC106300023, LOC106300029, LOC106300034, LOC106300063, LOC106300076, LOC106300080,
LOC106300096, LOC106300111, LOC106300117, LOC106300216, LOC106300217, LOC106300241, LOC106300248, LOC106300254, LOC106300282, LOC106300423, LOC106300449, LOC106300453, LOC106300460, LOC106300506, LOC106300507, LOC106300523, LOC106300544, LOC106300576, LOC106300580, LOC106300677, LOC106300724, LOC106300739, LOC106300740, LOC106300899, LOC106300929,
LOC106300930, LOC106300942, LOC106300953, LOC106301046, LOC106301113, LOC106301135, LOC106301161, LOC106301197, LOC106301236, LOC106301241, LOC106301344, LOC106301374, LOC106301418, LOC106301514, LOC106301533, LOC106301539, LOC106301602, LOC106301613, LOC106301677, LOC106301711, LOC106301740, LOC106301840, LOC106301985, LOC106302011, LOC106302055,
LOC106302077, LOC106302084, LOC106302101, LOC106302227, LOC106302274, LOC106302392, LOC106302397, LOC106302509, LOC106302538, LOC106302727, LOC106302914, LOC106303007, LOC106303093, LOC106303148, LOC106303210, LOC106303233, LOC106303258, LOC106303284, LOC106303311, LOC106303323, LOC106303325, LOC106303344, LOC106303370, LOC106303385, LOC106303403,
LOC106303506, LOC106303510, LOC106303561, LOC106303565, LOC106303609, LOC106303754, LOC106303783, LOC106303809, LOC106303859, LOC106303896, LOC106303921, LOC106304032, LOC106304035, LOC106304079, LOC106304189, LOC106304266, LOC106304271, LOC106304301, LOC106304303, LOC106304306, LOC106304582, LOC106304599, LOC106304725, LOC106304824, LOC106304861,
LOC106304932, LOC106304943, LOC106304957, LOC106305365, LOC106305424, LOC106305505, LOC106305535, LOC106305611, LOC106305624, LOC106305626, LOC106305636, LOC106305654, LOC106305792, LOC106305864, LOC106305870, LOC106305884, LOC106305894, LOC106305898, LOC106305902, LOC106305930, LOC106305958, LOC106305972, LOC106305989, LOC106306013, LOC106306022,
LOC106306039, LOC106306050, LOC106306064, LOC106306065, LOC106306101, LOC106306121, LOC106306149, LOC106306198, LOC106306208, LOC106306215, LOC106306250, LOC106306252, LOC106306321, LOC106306389, LOC106306427, LOC106306455, LOC106306473, LOC106306484, LOC106306508, LOC106306588, LOC106306605, LOC106306626, LOC106306629, LOC106306785, LOC106306804,
LOC106306808, LOC106306854, LOC106306870, LOC106306888, LOC106306931, LOC106306953, LOC106306955, LOC106307042, LOC106307056, LOC106307088, LOC106307127, LOC106307165, LOC106307166, LOC106307218, LOC106307222, LOC106307253, LOC106307266, LOC106307410, LOC106307433, LOC106307440, LOC106307463, LOC106307468, LOC106307490, LOC106307491, LOC106307505,
LOC106307554, LOC106307557, LOC106307558, LOC106307571, LOC106307586, LOC106307588, LOC106307592, LOC106307631, LOC106307681, LOC106307714, LOC106307721, LOC106307723, LOC106307731, LOC106307751, LOC106307756, LOC106307783, LOC106307790, LOC106307865, LOC106307871, LOC106307907, LOC106307918, LOC106307945, LOC106307948, LOC106307987, LOC106307995,
LOC106308005, LOC106308083, LOC106308108, LOC106308110, LOC106308124, LOC106308143, LOC106308222, LOC106308246, LOC106308319, LOC106308346, LOC106308348, LOC106308417, LOC106308420, LOC106308424, LOC106308427, LOC106308600, LOC106308635, LOC106308701, LOC106308708, LOC106308728, LOC106308753, LOC106308988, LOC106309103, LOC106309119, LOC106309178,
LOC106309284, LOC106309377, LOC106309386, LOC106309476, LOC106309531, LOC106309534, LOC106309540, LOC106309570, LOC106309577, LOC106309627, LOC106309639, LOC106309655, LOC106309656, LOC106309659, LOC106309671, LOC106309677, LOC106309707, LOC106309753, LOC106309770, LOC106309782, LOC106309787, LOC106309792, LOC106309809, LOC106309814, LOC106309825,
LOC106309856, LOC106309911, LOC106309934, LOC106309992, LOC106309995, LOC106310016, LOC106310059, LOC106310066, LOC106310071, LOC106310074, LOC106310092, LOC106310126, LOC106310145, LOC106310152, LOC106310185, LOC106310309, LOC106310318, LOC106310319, LOC106310384, LOC106310439, LOC106310507, LOC106310592, LOC106310673, LOC106310742, LOC106310808,
LOC106310856, LOC106311017, LOC106311044, LOC106311141, LOC106311162, LOC106311188, LOC106311201, LOC106311205, LOC106311234, LOC106311246, LOC106311267, LOC106311324, LOC106311347, LOC106311364, LOC106311378, LOC106311423, LOC106311481, LOC106311500, LOC106311547, LOC106311559, LOC106311561, LOC106311577, LOC106311616, LOC106311664, LOC106311716,
LOC106311723, LOC106311741, LOC106311764, LOC106311769, LOC106311840, LOC106311842, LOC106311855, LOC106311913, LOC106311936, LOC106311974, LOC106311992, LOC106311993, LOC106311994, LOC106312037, LOC106312077, LOC106312110, LOC106312130, LOC106312145, LOC106312171, LOC106312191, LOC106312201, LOC106312203, LOC106312220, LOC106312228, LOC106312236,
LOC106312263, LOC106312289, LOC106312292, LOC106312325, LOC106312357, LOC106312372, LOC106312374, LOC106312375, LOC106312394, LOC106312414, LOC106312417, LOC106312453, LOC106312465, LOC106312476, LOC106312484, LOC106312506, LOC106312543, LOC106312559, LOC106312615, LOC106312637, LOC106312655, LOC106312656, LOC106312657, LOC106312671, LOC106312702,
LOC106312719, LOC106312721, LOC106312750, LOC106312801, LOC106312802, LOC106312817, LOC106312835, LOC106312848, LOC106312942, LOC106312947, LOC106313022, LOC106313049, LOC106313083, LOC106313146, LOC106313297, LOC106313298, LOC106313310, LOC106313381, LOC106313392, LOC106313426, LOC106313448, LOC106313466, LOC106313512, LOC106313521, LOC106313547,
LOC106313564, LOC106313601, LOC106313745, LOC106313756, LOC106313887, LOC106313952, LOC106313960, LOC106313981, LOC106314043, LOC106314234, LOC106314338, LOC106314392, LOC106314535, LOC106314842, LOC106314917, LOC106314967, LOC106315020, LOC106315029, LOC106315128, LOC106315136, LOC106315175, LOC106315384, LOC106315406, LOC106315410, LOC106315458,
LOC106315501, LOC106315507, LOC106315531, LOC106315547, LOC106315577, LOC106315608, LOC106315633, LOC106315748, LOC106315756, LOC106315768, LOC106315813, LOC106315818, LOC106315841, LOC106315857, LOC106315869, LOC106315872, LOC106315897, LOC106315918, LOC106315926, LOC106315941, LOC106315946, LOC106315962, LOC106316057, LOC106316078, LOC106316092,
LOC106316094, LOC106316208, LOC106316221, LOC106316251, LOC106316312, LOC106316433, LOC106316459, LOC106316502, LOC106316536, LOC106316674, LOC106316683, LOC106316726, LOC106316763, LOC106317000, LOC106317054, LOC106317063, LOC106317067, LOC106317125, LOC106317143, LOC106317210, LOC106317213, LOC106317288, LOC106317394, LOC106317408, LOC106317655,
LOC106317722, LOC106317773, LOC106317818, LOC106317828, LOC106317849, LOC106317873, LOC106317878, LOC106317881, LOC106317889, LOC106317895, LOC106317913, LOC106317925, LOC106317935, LOC106317977, LOC106317987, LOC106317990, LOC106318045, LOC106318125, LOC106318146, LOC106318175, LOC106318189, LOC106318225, LOC106318228, LOC106318231, LOC106318232,
LOC106318239, LOC106318241, LOC106318245, LOC106318250, LOC106318264, LOC106318276, LOC106318279, LOC106318289, LOC106318308, LOC106318313, LOC106318319, LOC106318339, LOC106318349, LOC106318362, LOC106318413, LOC106318418, LOC106318521, LOC106318525, LOC106318550, LOC106318558, LOC106318559, LOC106318584, LOC106318595, LOC106318631, LOC106318643,
LOC106318650, LOC106318653, LOC106318662, LOC106318676, LOC106318734, LOC106318746, LOC106318762, LOC106318777, LOC106318865, LOC106318880, LOC106318932, LOC106318938, LOC106318948, LOC106318949, LOC106318994, LOC106318999, LOC106319001, LOC106319003, LOC106319024, LOC106319036, LOC106319038, LOC106319045, LOC106319071, LOC106319167, LOC106319210,
LOC106319219, LOC106319229, LOC106319255, LOC106319264, LOC106319266, LOC106319298, LOC106319300, LOC106319311, LOC106319319, LOC106319333, LOC106319400, LOC106319426, LOC106319443, LOC106319513, LOC106319515, LOC106319619, LOC106319647, LOC106319683, LOC106319781, LOC106319799, LOC106319803, LOC106319928, LOC106320021, LOC106320082, LOC106320108,
LOC106320165, LOC106320214, LOC106320215, LOC106320264, LOC106320311, LOC106320326, LOC106320353, LOC106320363, LOC106320402, LOC106320416, LOC106320417, LOC106320422, LOC106320488, LOC106320539, LOC106320722, LOC106320774, LOC106320776, LOC106320783, LOC106320980, LOC106320999, LOC106322088, LOC106322162, LOC106322442, LOC106322447, LOC106322475,
LOC106322526, LOC106322596, LOC106322624, LOC106322634, LOC106322686, LOC106322712, LOC106322778, LOC106322796, LOC106322828, LOC106322843, LOC106322862, LOC106322958, LOC106323025, LOC106323029, LOC106323047, LOC106323074, LOC106323094, LOC106323138, LOC106323232, LOC106323235, LOC106323237, LOC106323259, LOC106323271, LOC106323463, LOC106323818,
LOC106324173, LOC106324257, LOC106324465, LOC106324640, LOC106324652, LOC106324655, LOC106324703, LOC106324742, LOC106324746, LOC106324766, LOC106324855, LOC106324878, LOC106324880, LOC106325054, LOC106325068, LOC106325136, LOC106325249, LOC106325255, LOC106325309, LOC106325380, LOC106325408, LOC106325645, LOC106325708, LOC106325740, LOC106325768,
LOC106325836, LOC106325851, LOC106325872, LOC106325963, LOC106326014, LOC106326203, LOC106326329, LOC106326355, LOC106326369, LOC106326459, LOC106326494, LOC106326532, LOC106326560, LOC106326565, LOC106326640, LOC106326668, LOC106326740, LOC106326767, LOC106326768, LOC106326815, LOC106326823, LOC106326844, LOC106326848, LOC106326880, LOC106326901,
LOC106326921, LOC106326932, LOC106326943, LOC106326972, LOC106326990, LOC106326995, LOC106327075, LOC106327077, LOC106327108, LOC106327128, LOC106327135, LOC106327136, LOC106327144, LOC106327163, LOC106327169, LOC106327174, LOC106327186, LOC106327201, LOC106327222, LOC106327229, LOC106327291, LOC106327295, LOC106327301, LOC106327328, LOC106327329,
LOC106327351, LOC106327365, LOC106327384, LOC106327459, LOC106327524, LOC106327538, LOC106327564, LOC106327592, LOC106327658, LOC106327660, LOC106327673, LOC106327684, LOC106327721, LOC106327797, LOC106327820, LOC106327949, LOC106327952, LOC106327955, LOC106327995, LOC106328011, LOC106328026, LOC106328050, LOC106328077, LOC106328124, LOC106328178,
LOC106328188, LOC106328242, LOC106328250, LOC106328265, LOC106328376, LOC106328380, LOC106328385, LOC106328402, LOC106328406, LOC106328421, LOC106328432, LOC106328438, LOC106328506, LOC106328554, LOC106328687, LOC106328693, LOC106328734, LOC106328758, LOC106328759, LOC106328841, LOC106328856, LOC106328863, LOC106328900, LOC106328909, LOC106328944,
LOC106329011, LOC106329030, LOC106329038, LOC106329080, LOC106329325, LOC106329427, LOC106329516, LOC106329563, LOC106329673, LOC106329690, LOC106329700, LOC106329722, LOC106329735, LOC106329787, LOC106329811, LOC106329815, LOC106329938, LOC106330062, LOC106330093, LOC106330191, LOC106330290, LOC106330298, LOC106330452, LOC106330590, LOC106330715,
LOC106330924, LOC106330946, LOC106331029, LOC106331037, LOC106331083, LOC106331099, LOC106331142, LOC106331147, LOC106331208, LOC106331241, LOC106331276, LOC106331319, LOC106331388, LOC106331431, LOC106331490, LOC106331491, LOC106331547, LOC106331569, LOC106331579, LOC106331595, LOC106331620, LOC106331629, LOC106331686, LOC106331771, LOC106331904,
LOC106332005, LOC106332033, LOC106332058, LOC106332112, LOC106332146, LOC106332236, LOC106332280, LOC106332306, LOC106332320, LOC106332342, LOC106332422, LOC106332429, LOC106332433, LOC106332497, LOC106332593, LOC106332632, LOC106332646, LOC106332667, LOC106332689, LOC106332753, LOC106332755, LOC106332776, LOC106332812, LOC106332820, LOC106332834,
LOC106332915, LOC106332945, LOC106332990, LOC106333057, LOC106333167, LOC106333180, LOC106333182, LOC106333204, LOC106333327, LOC106333337, LOC106333358, LOC106333385, LOC106333517, LOC106333547, LOC106333629, LOC106333658, LOC106333682, LOC106333696, LOC106333769, LOC106333822, LOC106333825, LOC106333835, LOC106333859, LOC106333941, LOC106334090,
LOC106334091, LOC106334100, LOC106334147, LOC106334249, LOC106334264, LOC106334282, LOC106334303, LOC106334304, LOC106334329, LOC106334430, LOC106334452, LOC106334460, LOC106334491, LOC106334525, LOC106334536, LOC106334548, LOC106334566, LOC106334579, LOC106334624, LOC106334655, LOC106334752, LOC106334756, LOC106334759, LOC106334768, LOC106334784,
LOC106334798, LOC106334846, LOC106334850, LOC106334895, LOC106334898, LOC106334910, LOC106334965, LOC106335028, LOC106335060, LOC106335064, LOC106335087, LOC106335163, LOC106335164, LOC106335244, LOC106335309, LOC106335321, LOC106335334, LOC106335389, LOC106335397, LOC106335403, LOC106335470, LOC106335477, LOC106335516, LOC106335533, LOC106335561,
LOC106335569, LOC106335608, LOC106335629, LOC106335644, LOC106335653, LOC106335690, LOC106335731, LOC106335804, LOC106335825, LOC106335834, LOC106335860, LOC106335865, LOC106335883, LOC106335923, LOC106336016, LOC106336023, LOC106336048, LOC106336078, LOC106336110, LOC106336111, LOC106336129, LOC106336175, LOC106336223, LOC106336268, LOC106336272,
LOC106336281, LOC106336338, LOC106336418, LOC106336459, LOC106336462, LOC106336478, LOC106336484, LOC106336499, LOC106336513, LOC106336600, LOC106336606, LOC106336610, LOC106336655, LOC106336656, LOC106336724, LOC106336771, LOC106336776, LOC106336791, LOC106336865, LOC106336889, LOC106336911, LOC106336919, LOC106336998, LOC106337006, LOC106337008,
LOC106337019, LOC106337054, LOC106337102, LOC106337111, LOC106337236, LOC106337272, LOC106337324, LOC106337353, LOC106337369, LOC106337447, LOC106337471, LOC106337475, LOC106337492, LOC106337659, LOC106337701, LOC106337720, LOC106337820, LOC106337822, LOC106337823, LOC106337901, LOC106337955, LOC106337979, LOC106338170, LOC106338366, LOC106338414,
LOC106338415, LOC106338597, LOC106338632, LOC106338634, LOC106338640, LOC106338644, LOC106338670, LOC106338746, LOC106338767, LOC106338768, LOC106338791, LOC106338802, LOC106338880, LOC106338915, LOC106338917, LOC106338924, LOC106338995, LOC106339067, LOC106339092, LOC106339093, LOC106339162, LOC106339176, LOC106339220, LOC106339256, LOC106339281,
LOC106339283, LOC106339284, LOC106339297, LOC106339337, LOC106339394, LOC106339437, LOC106339474, LOC106339484, LOC106339495, LOC106339531, LOC106339544, LOC106339677, LOC106339923, LOC106340068, LOC106340080, LOC106340150, LOC106340175, LOC106340323, LOC106340337, LOC106340496, LOC106340568, LOC106340665, LOC106340813, LOC106340820, LOC106340824,
LOC106340843, LOC106340915, LOC106340936, LOC106340959, LOC106341096, LOC106341116, LOC106341173, LOC106341245, LOC106341252, LOC106341287, LOC106341343, LOC106341369, LOC106341491, LOC106341528, LOC106341543, LOC106341565, LOC106341601, LOC106341691, LOC106341713, LOC106341723, LOC106341740, LOC106341741, LOC106341769, LOC106341773, LOC106341814,
LOC106341870, LOC106341880, LOC106341898, LOC106341904, LOC106341911, LOC106341960, LOC106341980, LOC106341988, LOC106342015, LOC106342068, LOC106342091, LOC106342104, LOC106342132, LOC106342151, LOC106342250, LOC106342319, LOC106342359, LOC106342372, LOC106342383, LOC106342389, LOC106342407, LOC106342412, LOC106342419, LOC106342488, LOC106342494,
LOC106342510, LOC106342587, LOC106342594, LOC106342595, LOC106342603, LOC106342619, LOC106342637, LOC106342745, LOC106342783, LOC106342884, LOC106342888, LOC106342892, LOC106342902, LOC106342936, LOC106343108, LOC106343164, LOC106343213, LOC106343252, LOC106343376, LOC106343427, LOC106343435, LOC106343463, LOC106343464, LOC106343487, LOC106343515,
LOC106343519, LOC106343602, LOC106343609, LOC106343617, LOC106343641, LOC106343679, LOC106343695, LOC106343707, LOC106343715, LOC106343725, LOC106343733, LOC106343770, LOC106343837, LOC106343934, LOC106343961, LOC106343991, LOC106344008, LOC106344019, LOC106344041, LOC106344081, LOC106344093, LOC106344139, LOC106344150, LOC106344192, LOC106344272,
LOC106344282, LOC106344284, LOC106344386, LOC106344456, LOC106344475, LOC106344484, LOC106344654, LOC106344878, LOC106344961, LOC106344997, LOC106345016, nad1, orf101e, orf116, TRNAA-AGC, TRNAA-UGC, TRNAD-GUC, TRNAE-UUC, TRNAG-GCC, TRNAH-GUG, TRNAK-CUU, TRNAK-UUU, TRNAQ-CUG, TRNAR-ACG, TRNAR-CCG,
TRNAS-AGA, TRNAS-GCU, TRNAS-UGA, TRNAT-AGU, TRNAV-AAC, TRNAW-CCA, TRNAY-GUA, trnK, trnQ

Product: ethylene-responsive transcription factor ERF012-like
